Glycolate biosynthesis in Pseudomonas poae

Class: Organic acid metabolism. Proteins placed by automatic annotation (unreviewed entries).

Sub-pathway: glycolate from 2-phosphoglycolate
Step 1 of 1: phosphoglycolate phosphatase (EC 3.1.3.18). Genes: CQZ99_18725 (A0A2S9EI68)
  2-phosphoglycolate + H2O = glycolate + phosphate [RHEA:14369]
